7-cyano-7-deazaguanine biosynthesis in Rheinheimera riviphila

Class: Purine metabolism. Proteins placed by automatic annotation (unreviewed entries).

Member: 6-carboxytetrahydropterin synthase (EC 4.1.2.50). Genes: EOE67_12275 (A0A437QRI6)
  7,8-dihydroneopterin 3'-triphosphate + H2O = 6-carboxy-5,6,7,8-tetrahydropterin + triphosphate + acetaldehyde + 2 H(+) [RHEA:27966]
Member: 7-carboxy-7-deazaguanine synthase (EC 4.3.99.3). Genes: queE (EOE67_03100, A0A437R391)
  6-carboxy-5,6,7,8-tetrahydropterin + H(+) = 7-carboxy-7-carbaguanine + NH4(+) [RHEA:27974]
Member: 7-cyano-7-deazaguanine synthase (EC 6.3.4.20). Genes: queC (EOE67_03105, A0A437R3A4)
  7-carboxy-7-carbaguanine + NH4(+) + 2 ATP = 7-cyano-7-carbaguanine + 2 AMP + 2 diphosphate + 2 H(+) [RHEA:27982]
